Organism: Hymenobacter glacialis. Proteins placed by automatic annotation (unreviewed entries).

Sub-pathway: pyridoxal 5'-phosphate from pyridoxine 5'-phosphate
Step 1 of 1: pyridoxal 5'-phosphate synthase (EC 1.4.3.5). Genes: pdxH (BEN48_01015, A0A1G1T7X2)
  pyridoxine 5'-phosphate + O2 = pyridoxal 5'-phosphate + H2O2 [RHEA:15149]
  pyridoxamine 5'-phosphate + O2 + H2O = pyridoxal 5'-phosphate + H2O2 + NH4(+) [RHEA:15817]

Pathway: pyridoxal 5'-phosphate salvage (cofactor metabolism) in Hymenobacter glacialis.
